Quorum sensing - Pseudomonas rhodesiae
KEGG pathway prx02024
Organism: Pseudomonas rhodesiae (Prokaryotes > Bacteria > other Gammaproteobacteria > Pseudomonas)
Projected from a reference pathway through KEGG orthologs, so not all of it need apply to this organism.
Class: Cellular Processes > Cellular community - prokaryotes

Quorum sensing (QS) is a regulatory system that allows bacteria to share information about cell density and adjust gene expression accordingly. All QS bacteria produce and release chemical signal molecules called autoinducers (AIs) that increase in concentration as a function of cell density. The most commonly studied AIs belong to one of the following three categories: acylated homoserine lactones, also referred to as AI-1, used by Gram-negative bacteria; peptide signals, used by Gram-positive bacteria; and AI-2, used by both Gram-negative and Gram-positive bacteria. QS can be divided into at least 4 steps: production of AIs by the bacterial cell; release of AIs, either actively or passively, into the surrounding environment; recognition of AIs by specific receptors; and leading to changes in gene regulation once they exceed a threshold concentration. The processes controlled by QS include virulence, competence, conjugation, antibiotic production, motility, sporulation, and biofilm formation.

Interactions and regulation (reference wiring, genes placed by orthology)
HRH33_13865 [qseC]/HRH33_18980 [qseC] activates HRH33_13870 [qseB]/HRH33_18985 [qseB] and HRH33_09250 [kdpE] by phosphorylation.
crp/HRH33_08295 [crp]/HRH33_01920 [crp] induces expression of HRH33_01270 [zur].
HRH33_17665 [toxJ] induces expression of ribA, ribD, HRH33_07855 [TC.BAT2]/HRH33_11625 [TC.BAT2]/HRH33_11630 [TC.BAT2] and adeC.

Genes
hfq (HRH33_03500): RNA chaperone Hfq [K03666]
HRH33_24370: anthranilate synthase component I [K01657; EC 4.1.3.27]
HRH33_24365: aminodeoxychorismate/anthranilate synthase component II [K01658; EC 4.1.3.27]
HRH33_25035: alpha/beta hydrolase [K18100; EC 2.4.1.-]
HRH33_09405: 3-deoxy-7-phosphoheptulonate synthase [K01626; EC 2.5.1.54]
HRH33_09500: 3-deoxy-7-phosphoheptulonate synthase class II [K01626; EC 2.5.1.54]
HRH33_10995: 3-deoxy-7-phosphoheptulonate synthase [K01626; EC 2.5.1.54]
HRH33_13865: sensor histidine kinase N-terminal domain-containing protein [K07645; EC 2.7.13.3]
HRH33_18980: two-component sensor histidine kinase [K07645; EC 2.7.13.3]
HRH33_13870: response regulator [K07666]
HRH33_18985: response regulator [K07666]
HRH33_09250: response regulator [K07667]
HRH33_08955: LuxR family transcriptional regulator [K07782]
HRH33_06240: extracellular solute-binding protein [K02055]
HRH33_06890: ABC transporter substrate-binding protein [K02055]
HRH33_10310: extracellular solute-binding protein [K02055]
HRH33_11710: ABC transporter substrate-binding protein [K02055]
HRH33_24400: ABC transporter substrate-binding protein [K02055]
HRH33_06875: ABC transporter permease [K02053]
HRH33_10295: ABC transporter permease [K02053]
HRH33_11730: ABC transporter permease [K02053]
HRH33_24390: ABC transporter permease [K02053]
HRH33_06880: ABC transporter permease [K02054]
HRH33_10300: ABC transporter permease subunit [K02054]
HRH33_11735: ABC transporter permease [K02054]
HRH33_24395: ABC transporter permease [K02054]
HRH33_06885: ABC transporter ATP-binding protein [K02052]
HRH33_10290: ABC transporter ATP-binding protein [K02052]
HRH33_11740: ABC transporter ATP-binding protein [K02052]
HRH33_24405: ABC transporter ATP-binding protein [K02052]
HRH33_03655: branched-chain amino acid ABC transporter substrate-binding protein [K01999]
HRH33_07525: branched-chain amino acid ABC transporter substrate-binding protein [K01999]
HRH33_16900: ABC transporter substrate-binding protein [K01999]
HRH33_03660: branched-chain amino acid ABC transporter permease [K01997]
livH (HRH33_07520): high-affinity branched-chain amino acid ABC transporter permease LivH [K01997]
HRH33_16910: branched-chain amino acid ABC transporter permease [K01997]
livM (HRH33_03665): high-affinity branched-chain amino acid ABC transporter permease LivM [K01998]
HRH33_07515: high-affinity branched-chain amino acid ABC transporter permease LivM [K01998]
HRH33_16905: branched-chain amino acid ABC transporter permease [K01998]
HRH33_03670: ATP-binding cassette domain-containing protein [K01995]
livG (HRH33_07510): high-affinity branched-chain amino acid ABC transporter ATP-binding protein LivG [K01995]
HRH33_16915: ABC transporter ATP-binding protein [K01995]
HRH33_03675: ABC transporter ATP-binding protein [K01996]
HRH33_07505: ABC transporter ATP-binding protein [K01996]
HRH33_16895: ABC transporter ATP-binding protein [K01996]
HRH33_09995: AMP-binding protein [K01897; EC 6.2.1.3]
HRH33_15300: AMP-binding protein [K01897; EC 6.2.1.3]
HRH33_21090: long-chain fatty acid--CoA ligase [K01897; EC 6.2.1.3]
HRH33_21095: long-chain-fatty-acid--CoA ligase [K01897; EC 6.2.1.3]
HRH33_08295: cyclic nucleotide-binding domain-containing protein [K10914]
crp (HRH33_24345): cAMP-activated global transcriptional regulator CRP [K10914]
HRH33_01920: Crp/Fnr family transcriptional regulator [K10914]
HRH33_01270: transcriptional repressor [K09823]
HRH33_17665: helix-turn-helix transcriptional regulator [K20330]
ribA (HRH33_23845): GTP cyclohydrolase II [K01497; EC 3.5.4.25]
ribD (HRH33_23880): bifunctional diaminohydroxyphosphoribosylaminopyrimidine deaminase/5-amino-6-(5-phosphoribosylamino)uracil reductase RibD [K11752; EC 3.5.4.26, 1.1.1.193]
HRH33_07855: DMT family transporter [K09936]
HRH33_11625: DMT family transporter [K09936]
HRH33_11630: DMT family transporter [K09936]
adeC (HRH33_07680): AdeC/AdeK/OprM family multidrug efflux complex outer membrane factor [K18139]
HRH33_08985: ABC transporter substrate-binding protein [K02035]
HRH33_08965: ABC transporter permease [K02033]
HRH33_08970: ABC transporter permease [K02034]
HRH33_08975: ABC transporter ATP-binding protein [K02031]
HRH33_08980: ABC transporter ATP-binding protein [K02032]
yidC (HRH33_09075): membrane protein insertase YidC [K03217]
yidC (HRH33_00885): membrane protein insertase YidC [K03217]
secE (HRH33_24220): preprotein translocase subunit SecE [K03073]
secG (HRH33_22955): preprotein translocase subunit SecG [K03075]
secY (HRH33_24055): preprotein translocase subunit SecY [K03076]
yajC (HRH33_22265): preprotein translocase subunit YajC [K03210]
secA (HRH33_21545): preprotein translocase subunit SecA [K03070; EC 7.4.2.8]
ftsY (HRH33_25480): signal recognition particle-docking protein FtsY [K03110]
secB (HRH33_02610): protein-export chaperone SecB [K03071]
ffh (HRH33_21940): signal recognition particle protein [K03106; EC 3.6.5.4]

Compounds on the reference map, across all species
Oxygen; Orthophosphate; Sulfate; Succinate semialdehyde; 4-Aminobutanoate; L-Noradrenaline; L-Adrenaline; L-Fucose; N-Butyryl-L-homoserine lactone; N-(3-Oxooctanoyl)homoserine lactone; N-Heptanoylhomoserine lactone; N-(3-Hydroxy-7-cis-tetradecenoyl)homoserine lactone; 2-Heptyl-3-hydroxy-quinolone; AI-2; 3',5'-Cyclic diGMP; CAI-1; N-Acyl-L-homoserine lactone; cis-11-Methyl-2-dodecenoic acid; 2-Heptyl-4(1H)-quinolone; N-(4-Coumaroyl)-L-homoserine lactone; (4S)-4-Hydroxy-5-phosphooxypentane-2,3-dione; N-(3-Hydroxybutanoyl)-L-homoserine lactone; N-Hexanoyl-L-homoserine lactone; N-(3-Oxohexanoyl)-L-homoserine lactone; N-Octanoyl-L-homoserine lactone; N-3-Hydroxyoctanoyl-L-homoserine lactone; N-3-Oxo-dodecanoyl-L-homoserine lactone; cis-2-Dodecenoic acid; AIP-1; CSP; CSP; Blp; SHP2; SHP3; cCF10; iCF10; cAD1; iAD1; ComX pheromone; PhrA pentapeptide; PhrC pentapeptide; PhrE pentapeptide; PhrF pentapeptide; PhrG pentapeptide; PhrH pentapeptide; PhrK pentapeptide; NprX peptide; PapR peptide; AIP-2; AIP-3; AIP-4; AgrD peptide; AgrD1 peptide; GBAP; R-THMF

Related pathways
Flagellar assembly
